Pathway: Histidine metabolism - Stenotrophomonas cyclobalanopsidis
KEGG pathway scyc00340
Organism: Stenotrophomonas cyclobalanopsidis (Prokaryotes > Bacteria > other Gammaproteobacteria > Stenotrophomonas)
The steps and any description are KEGG's general ones. This genome's genes are matched to them by orthology.
Only part of this genome's gene assignments is listed here.
Class: Metabolism > Amino acid metabolism

Histidine biosynthesis, PRPP => histidine (module M00026, complete in this genome)
1. 5-Phospho-alpha-D-ribose 1-diphosphate <=> 1-(5-Phospho-D-ribosyl)-ATP. 1-(5-Phospho-D-ribosyl)-ATP + Diphosphate <=> ATP + 5-Phospho-alpha-D-ribose 1-diphosphate (R01071, EC 2.4.2.17). Catalysed by ATP phosphoribosyltransferase: hisG (AB1723_04740).
2. 1-(5-Phospho-D-ribosyl)-ATP => Phosphoribosyl-AMP. 1-(5-Phospho-D-ribosyl)-ATP + H2O <=> Phosphoribosyl-AMP + Diphosphate (R04035, EC 3.6.1.31). Catalysed by phosphoribosyl-AMP cyclohydrolase / phosphoribosyl-ATP pyrophosphohydrolase: hisIE (AB1723_04775).
3. Phosphoribosyl-AMP => 5-(5-Phospho-D-ribosylaminoformimino)-1-(5-phosphoribosyl)-imidazole-4-carboxamide. Phosphoribosyl-AMP + H2O <=> 5-(5-Phospho-D-ribosylaminoformimino)-1-(5-phosphoribosyl)-imidazole-4-carboxamide (R04037, EC 3.5.4.19). Catalysed by phosphoribosyl-AMP cyclohydrolase / phosphoribosyl-ATP pyrophosphohydrolase: hisIE.
4. 5-(5-Phospho-D-ribosylaminoformimino)-1-(5-phosphoribosyl)-imidazole-4-carboxamide <=> N-(5'-Phospho-D-1'-ribulosylformimino)-5-amino-1-(5''-phospho-D-ribosyl)-4-imidazolecarboxamide (R04640, EC 5.3.1.16). Catalysed by phosphoribosylformimino-5-aminoimidazole carboxamide ribotide isomerase: hisA (AB1723_04765).
5. N-(5'-Phospho-D-1'-ribulosylformimino)-5-amino-1-(5''-phospho-D-ribosyl)-4-imidazolecarboxamide => D-erythro-1-(Imidazol-4-yl)glycerol 3-phosphate. N-(5'-Phospho-D-1'-ribulosylformimino)-5-amino-1-(5''-phospho-D-ribosyl)-4-imidazolecarboxamide + L-Glutamine <=> D-erythro-1-(Imidazol-4-yl)glycerol 3-phosphate + 1-(5'-Phosphoribosyl)-5-amino-4-imidazolecarboxamide + L-Glutamate (R04558, EC 4.3.2.10). Catalysed by imidazole glycerol-phosphate synthase subunit HisF: hisF (AB1723_04770); imidazole glycerol-phosphate synthase subunit HisH: hisH (AB1723_04760).
6. D-erythro-1-(Imidazol-4-yl)glycerol 3-phosphate => 3-(Imidazol-4-yl)-2-oxopropyl phosphate. D-erythro-1-(Imidazol-4-yl)glycerol 3-phosphate <=> 3-(Imidazol-4-yl)-2-oxopropyl phosphate + H2O (R03457, EC 4.2.1.19). Catalysed by imidazoleglycerol-phosphate dehydratase / histidinol-phosphatase: hisB (AB1723_04755).
7. 3-(Imidazol-4-yl)-2-oxopropyl phosphate <=> L-Histidinol phosphate. Reaction R03243.
8. L-Histidinol phosphate => L-Histidinol. L-Histidinol phosphate + H2O <=> L-Histidinol + Orthophosphate (R03013, EC 3.1.3.15). Catalysed by imidazoleglycerol-phosphate dehydratase / histidinol-phosphatase: hisB.
9. L-Histidinol => L-Histidinal. L-Histidinol + NAD+ <=> L-Histidinal + NADH + H+ (R03012, EC 1.1.1.23). Catalysed by histidinol dehydrogenase: hisD (AB1723_04745).
10. L-Histidinal => L-Histidine. L-Histidinal + H2O + NAD+ <=> L-Histidine + NADH + H+ (R01163, EC 1.1.1.23). Catalysed by histidinol dehydrogenase: hisD.

Histidine degradation, histidine => N-formiminoglutamate => glutamate (module M00045, complete in this genome)
1. L-Histidine => Urocanate. Reaction R01168.
2. Urocanate => 4-Imidazolone-5-propanoate. 4-Imidazolone-5-propanoate <=> Urocanate + H2O (R02914, EC 4.2.1.49). Catalysed by urocanate hydratase: hutU (AB1723_07465).
3. 4-Imidazolone-5-propanoate => N-Formimino-L-glutamate. 4-Imidazolone-5-propanoate + H2O <=> N-Formimino-L-glutamate (R02288, EC 3.5.2.7). Catalysed by imidazolonepropionase: hutI (AB1723_07450).
4. N-Formimino-L-glutamate => N-Formyl-L-glutamate. N-Formimino-L-glutamate + H2O <=> N-Formyl-L-glutamate + Ammonia (R02286, EC 3.5.3.13). Catalysed by formimidoylglutamate deiminase: AB1723_07445.
5. N-Formyl-L-glutamate => L-Glutamate. N-Formyl-L-glutamate + H2O <=> Formate + L-Glutamate (R00525, EC 3.5.1.68). Catalysed by N-formylglutamate deformylase: hutG (AB1723_07460).

Further reactions
L-Histidine => Hercynine. L-Histidine + 3 S-Adenosyl-L-methionine + H+ <=> Hercynine + 3 S-Adenosyl-L-homocysteine (R01169, EC 2.1.1.44). Catalysed by L-histidine Nalpha-methyltransferase: egtD (AB1723_14970).

Modules complete in this genome
Histidine biosynthesis, PRPP => histidine (M00026)
Histidine degradation, histidine => N-formiminoglutamate => glutamate (M00045)
